Inositol phosphate metabolism in Methanosarcina thermophila TM-1
Subsystem of KBase model GCF_000969885.1, a genome-scale metabolic model of Methanosarcina thermophila TM-1. It holds 3 reactions and 2 genes.
The model file names no subsystems; reactions are grouped by the subsystem or pathway that their identifiers have in BiGG, VMH, KEGG or MetaCyc, so a group may be only a fragment of its pathway.

reaction | equation | compartment | EC | gene rule | PMID
1D-myo-Inositol 1-phosphate phosphohydrolase | H2O + Inositol 1-phosphate -> Phosphate + L-Inositol | cytosol | 3.1.3.25 | MSTHT_RS02310 | -
myo-Inositol-1-phosphate synthase | Inositol 1-phosphate <-> D-glucose-6-phosphate | cytosol | - | MSTHT_RS09885 | -
1D-myo-Inositol 4-phosphate phosphohydrolase | H2O + Inositol 4-phosphate -> Phosphate + L-Inositol | cytosol | 3.1.3.25 | MSTHT_RS02310 | -